A KEGG organism pathway
Organism: Thermococcus litoralis (Prokaryotes > Archaea > Methanobacteriota > Thermococcus)
Projected from a reference pathway through KEGG orthologs, so not all of it need apply to this organism.

Genes:
* secE (OCC_02159): preprotein translocase subunit SecE [K07342]
* OCC_13520: ATPase AAA [K13525]
* OCC_14270: ATPase AAA [K13525]
* OCC_07871: heat-shock protein [K13993]
* OCC_04420: translation initiation factor IF-2 [K03237]

The pathway described above: Protein processing in endoplasmic reticulum - Thermococcus litoralis
KEGG pathway tlt04141
Class: Genetic Information Processing > Folding, sorting and degradation

The endoplasmic reticulum (ER) is a subcellular organelle where proteins are folded with the help of lumenal chaperones. Newly synthesized peptides enter the ER via the sec61 pore and are glycosylated. Correctly folded proteins are packaged into transport vesicles that shuttle them to the Golgi complex. Misfolded proteins are retained within the ER lumen in complex with molecular chaperones. Proteins that are terminally misfolded bind to BiP and are directed toward degradation through the proteasome in a process called ER-associated degradation (ERAD). Accumulation of misfolded proteins in the ER causes ER stress and activates a signaling pathway called the unfolded protein response (UPR). In certain severe situations, however, the protective mechanisms activated by the UPR are not sufficient to restore normal ER function and cells die by apoptosis.
